alpha-Linolenic acid metabolism - Amyelois transitella (navel orangeworm)
KEGG pathway atra00592
Organism: Amyelois transitella (navel orangeworm) (Eukaryotes > Animals > Insects > Lepidoptera)
Projected from a reference pathway through KEGG orthologs, so not all of it need apply to this organism.
Only part of this genome's gene assignments is listed here.
Class: Metabolism > Lipid metabolism

Reactions:
- Phosphatidylcholine => (9Z,12Z,15Z)-Octadecatrienoic acid. Phosphatidylcholine + H2O <=> 1-Acyl-sn-glycero-3-phosphocholine + (9Z,12Z,15Z)-Octadecatrienoic acid (R07859, EC 3.1.1.4). Catalysed by secretory phospholipase A2: 106130105; phospholipase B1, membrane-associated: 106132476; calcium-independent phospholipase A2: iPLA2-VIA (106135037).
